# Parkinson disease - Herpailurus yagouaroundi (jaguarundi)
KEGG pathway pyu05012
Organism: Herpailurus yagouaroundi (jaguarundi) (Eukaryotes > Animals > Mammals > Carnivora)
The steps and any description are KEGG's general ones. This genome's genes are matched to them by orthology.
Class: Human Diseases > Neurodegenerative disease

Parkinson disease (PD) is a progressive neurodegenerative movement disorder that results primarily from the death of dopaminergic (DA) neurons in the substantia nigra pars compacta (SNc). Both environmental factors and mutations in familial PD-linked genes such as SNCA, Parkin, DJ-1, PINK1 and LRRK2 are associated with PD pathogenesis. These pathogenic mutations and environmental factors are known to cause disease due to oxidative stress, intracellular Ca2+ homeostasis impairment, mitochondrial dysfunctions and altered protein handling compromising key roles of DA neuronal function and survival. The demise of DA neurons located in the SNc leads to a drop in the dopaminergic input to the striatum, which is hypothesized to impede movement by inducing hypo and hyper activity in striatal spiny projection neurons (SPNs) of the direct (dSPNs) and indirect (iSPNs) pathways in the basal ganglia, respectively.

## Interactions and regulation (reference wiring, genes placed by orthology)
  Key: -> activation, -| inhibition, => induced expression, =| repressed expression, --- binding, -+- dissociation, ..> indirect effect, -/- lost interaction, ... state change.
  UBA1/UBA7 --- UBA52 group (UBA52, RPS27A, 121024997 [RP-S27Ae], 121026147 [RP-S27Ae])
  PRKN -/- UBE2L3/UBE2L6; the complex of PSMA6 group (PSMA6, PSMA2, PSMA4, PSMA7, PSMA8, PSMA5, PSMA1, PSMA3, PSMB6, PSMB7, PSMB3, PSMB2, PSMB5, PSMB1, PSMB4, 121039007 [PSMA6]) + PSMC2 group (PSMC2, PSMC1, PSMC4, PSMC6, PSMC3, PSMC5, PSMD2, PSMD1, PSMD3, PSMD9, PSMD12, PSMD11, PSMD6, PSMD7, PSMD13, PSMD4, PSMD14, PSMD8, ADRM1, SEM1); SNCA; GPR37; SEPTIN5; SNCAIP
  UBE2L3/UBE2L6 --- UBA52 group
  UBA52 group --- UBA52 group
  SNCA -| the complex of PSMA6 group + PSMC2 group
  SNCA -| HSPA5
  HSPA5 -| ATF6; ERN1; EIF2AK3
  ATF6 => DDIT3
  EIF2AK3 -> EIF2S1
  EIF2S1 -> ATF4
  ATF4 => DDIT3
  ERN1 -> XBP1
  Adenosine -> ADORA2A
  ADORA2A -> GNAL/121019943 [GNAS]/121019944 [GNAS]
  GNAL/121019943 [GNAS]/121019944 [GNAS] -> ADCY5
  ADCY5 -> 3',5'-Cyclic AMP
  3',5'-Cyclic AMP -> PRKACA/PRKACB
  Calcium cation -> CALM2 group (CALM2, CALM3, CALML6, CALM1, CALML4, 121014870 [CALM], 121014873 [CALM])
  CALM2 group -> CAMK2B group (CAMK2B, CAMK2D, CAMK2G, CAMK2A)
  CAMK2B group -> MAPT (phosphorylation)
  PRKN -> PLCG1
  PLCG1 -> D-myo-Inositol 1,4,5-trisphosphate; Diacylglycerol
  D-myo-Inositol 1,4,5-trisphosphate -> ITPR1/ITPR2/ITPR3
  ITPR1/ITPR2/ITPR3 -> Calcium cation
  PRKN -/- MAOB/MAOA
  SNCA -/- TH
  Dopamine -/- DRD2; DRD1
  DRD2 -/- GNAI2/GNAI3/GNAI1
  GNAI2/GNAI3/GNAI1 -/- ADCY5
  DRD1 -/- GNAL/121019943 [GNAS]/121019944 [GNAS]
  GNAL/121019943 [GNAS]/121019944 [GNAS] -/- ADCY5
  ADCY5 -/- 3',5'-Cyclic AMP
  3',5'-Cyclic AMP -/- PRKACA/PRKACB
  SNCA -| SLC18A2/SLC18A1
  Rotenone -| ND1 group (ND1, ND2, ND3, ND4, ND4L, ND5, ND6, NDUFV1, NDUFV2, NDUFV3, NDUFA1, NDUFA2, NDUFA3, COXFA4L2, NDUFA5, NDUFA6, NDUFA7, NDUFA8, NDUFA9, NDUFA10, NDUFAB1, NDUFA11, NDUFA12, NDUFA13, NDUFB1, NDUFB2, NDUFB3, NDUFB4, NDUFB5, NDUFB6, NDUFB7, NDUFB8, NDUFB9, NDUFB10, NDUFB11, NDUFS1, NDUFS2, NDUFS3, NDUFS4, NDUFS5, NDUFS6, NDUFS7, NDUFS8, NDUFC1, NDUFC2, 121013658 [NDUFA1], 121031307 [NDUFA3], 121026766 [NDUFA4], 121026789 [NDUFA4], 121044712 [NDUFAB1], 121037531 [NDUFA12], 121017835 [NDUFB1], 121033545 [NDUFB1])
  Manganese -| SDHA group (SDHA, SDHB, SDHC, SDHD, 121042025 [SDHD])
  1-Methyl-4-phenylpyridinium -| ND1 group
  PINK1 -| ND1 group
  SNCA -| ND1 group
  Calcium cation -> VDAC1 group (VDAC1, SLC25A5, SLC25A31, SLC25A4, PPIF, VDAC2, VDAC3, 121019463 [SLC25A4S], 121024502 [SLC25A4S])
  VDAC1 group -> CYCS group (CYCS, 121030343 [CYC], 121034013 [CYC], 121034919 [CYC])
  CYCS group -> CASP9
  CASP9 -> CASP3
  TRAP1 -| CYCS group
  PINK1 -/- HTRA2
  HTRA2 -| CYCS group
  APAF1 -> CASP9
  Maneb -| UQCRFS1 group (UQCRFS1, CYTB, CYC1, UQCRC1, UQCRC2, UQCRH, UQCRB, UQCRQ, UQCR10, UQCR11, 121027103 [QCR7], 121038261 [QCR10])
  PINK1 -/- PRKN
  PRKN -/- MFN1/MFN2
  PARK7 -/- BCL2L1
  BCL2L1 -/- BAX
  BAX -> CYCS group
  PRKN -/- BAX
  SNCA -| KIF5B group (KIF5B, KIF5C, KIF5A, KLC3, KLC2, KLC4, KLC1)
  TUBAL3 group (TUBAL3, TUBA8, TUBA4A, 121021590 [TUBA], 121038622 [TUBA], 121038623 [TUBA], 121038624 [TUBA]) --- MC1R group (MC1R, TUBB1, TUBB4B, TUBB2B, TUBB2A, TUBB4A, TUBB, TUBB6)
  Reactive oxygen species -| KEAP1; TXN/121032420 [TXN]
  TXN/121032420 [TXN] -| the complex of DAXX + MAP3K5
  the complex of DAXX + MAP3K5 -> MAPK9/MAPK10/MAPK8
  KEAP1 -| NFE2L2
  NFE2L2 => TXN/121032420 [TXN]
  DAXX -/- PARK7; TP53
  PARK7 -/- the complex of DAXX + MAP3K5; NFE2L2; TP53
  TP53 => DUSP1

## Genes
  SDHA (121021783): succinate dehydrogenase [ubiquinone] flavoprotein subunit, mitochondrial isoform X1 [K00234; EC 1.3.5.1]
  SDHB (121021883): succinate dehydrogenase [ubiquinone] iron-sulfur subunit, mitochondrial [K00235; EC 1.3.5.1]
  SDHC (121015470): succinate dehydrogenase cytochrome b560 subunit, mitochondrial [K00236]
  SDHD (121035386): succinate dehydrogenase [ubiquinone] cytochrome b small subunit, mitochondrial isoform X1 [K00237]
  121042025: succinate dehydrogenase (ubiquinone) membrane anchor subunit [K00237]
  MAOB (121026111): amine oxidase [flavin-containing] B [K00274; EC 1.4.3.4]
  MAOA (121026118): amine oxidase [flavin-containing] A isoform X1 [K00274; EC 1.4.3.4]
  UQCRFS1 (121024703): ubiquinol-cytochrome c reductase iron-sulfur subunit [K00411; EC 7.1.1.8]
  CYTB (26129881): cytochrome b [K00412]
  CYC1 (121043133): ubiquinol-cytochrome c reductase cytochrome c1 subunit [K00413]
  UQCRC1 (121011166): ubiquinol-cytochrome c reductase core subunit 1 [K00414]
  UQCRC2 (121019403): ubiquinol-cytochrome c reductase core subunit 2 [K00415]
  UQCRH (121027060): ubiquinol-cytochrome c reductase subunit 6 [K00416]
  121027103: ubiquinol-cytochrome c reductase subunit 7 [K00417]
  UQCRB (121042730): ubiquinol-cytochrome c reductase subunit 7 [K00417]
  UQCRQ (121010691): ubiquinol-cytochrome c reductase subunit 8 [K00418]
  UQCR10 (121022686): ubiquinol-cytochrome c reductase subunit 9 [K00419]
  UQCR11 (121021430): ubiquinol-cytochrome c reductase subunit 10 [K00420]
  121038261: ubiquinol-cytochrome c reductase subunit 10 [K00420]
  TH (121023849): tyrosine 3-monooxygenase [K00501; EC 1.14.16.2]
  PLCG1 (121012188): 1-phosphatidylinositol 4,5-bisphosphate phosphodiesterase gamma-1 isoform X1 [K01116; EC 3.1.4.11]
  APAF1 (121040562): apoptotic protease-activating factor 1 isoform X1 [K02084]
  ATP8 (26129875): ATP synthase F0 subunit 8 [K02125]
  ATP6 (26129851): ATP synthase F0 subunit 6 [K02126]
  ATP5PB (121027672): ATP synthase F(0) complex subunit B1, mitochondrial [K02127]
  121013560: F-type H+-transporting ATPase subunit c [K02128]
  121013911: F-type H+-transporting ATPase subunit c [K02128]
  121026225: F-type H+-transporting ATPase subunit c [K02128]
  ATP5MC3 (121030730): ATP synthase F(0) complex subunit C3, mitochondrial [K02128]
  121037957: F-type H+-transporting ATPase subunit c [K02128]
  ATP5MC2 (121038479): ATP synthase F(0) complex subunit C2, mitochondrial isoform X1 [K02128]
  ATP5MC1 (121044831): ATP synthase F(0) complex subunit C1, mitochondrial [K02128]
  ATP5PF (121036053): ATP synthase-coupling factor 6, mitochondrial [K02131]
  ATP5F1A (121032976): ATP synthase subunit alpha, mitochondrial [K02132]
  ATP5F1B (121040909): ATP synthase subunit beta, mitochondrial [K02133; EC 7.1.2.2]
  ATP5F1D (121024508): ATP synthase subunit delta, mitochondrial [K02134]
  ATP5F1E (121019955): ATP synthase subunit epsilon, mitochondrial [K02135]
  ATP5F1C (121014841): ATP synthase subunit gamma, mitochondrial isoform X1 [K02136]
  121033850: F-type H+-transporting ATPase subunit O [K02137]
  ATP5PO (121035978): ATP synthase subunit O, mitochondrial [K02137]
  ATP5PD (121017895): ATP synthase subunit d, mitochondrial [K02138]
  BAX (121018751): apoptosis regulator BAX isoform X1 [K02159]
  121014870: calmodulin-like protein 3 [K02183]
  121014873: calmodulin-like [K02183]
  CALM2 (121016318): calmodulin-2 [K02183]
  CALM3 (121018659): calmodulin-3 isoform X1 [K02183]
  CALML6 (121019338): calmodulin-like protein 6 [K02183]
  CALM1 (121032181): calmodulin-1 [K02183]
  CALML4 (121041895): LOW QUALITY PROTEIN: calmodulin-like protein 4 [K02183]
  CASP3 (121039672): caspase-3 isoform X1 [K02187; EC 3.4.22.56]
  COX1 (26129872): cytochrome c oxidase subunit I [K02256; EC 7.1.1.9]
  COX2 (26129874): cytochrome c oxidase subunit II [K02261]
  COX3 (26129852): cytochrome c oxidase subunit III [K02262]
  COX4I1 (121009893): cytochrome c oxidase subunit 4 [K02263]
  COX4I2 (121012342): cytochrome c oxidase subunit 4 [K02263]
  COX5A (121042004): cytochrome c oxidase subunit 5a [K02264]
  121016298: cytochrome c oxidase subunit 5b [K02265]
  COX5B (121016389): cytochrome c oxidase subunit 5b [K02265]
  121028847: cytochrome c oxidase subunit 5b [K02265]
  COX6A1 (121010229): cytochrome c oxidase subunit 6a [K02266]
  COX6A2 (121022994): cytochrome c oxidase subunit 6a [K02266]
  COX6B1 (121011557): cytochrome c oxidase subunit 6b [K02267]
  121019824: cytochrome c oxidase subunit 6b [K02267]
  COX6B2 (121023356): cytochrome c oxidase subunit 6b [K02267]
  121025521: cytochrome c oxidase subunit 6b [K02267]
  COX6C (121042768): cytochrome c oxidase subunit 6c [K02268]
  COX7A1 (121011523): cytochrome c oxidase subunit 7a [K02270]
  COX7A2 (121029678): cytochrome c oxidase subunit 7a [K02270]
  COX7A2L (121044392): cytochrome c oxidase subunit 7a [K02270]
  COX7B (121025331): cytochrome c oxidase subunit 7b [K02271]
  COX7B2 (121036249): cytochrome c oxidase subunit 7b [K02271]
  121012356: cytochrome c oxidase subunit 7c [K02272]
  COX7C (121013570): cytochrome c oxidase subunit 7c [K02272]
  COX8A (121023724): cytochrome c oxidase subunit 8 [K02273]
  DAXX (121029283): death domain-associated protein 6 [K02308]
  PSMA1 (121018175): proteasome subunit alpha type-1 isoform X1 [K02725; EC 3.4.25.1]
  PSMA2 (121028938): proteasome subunit alpha type-2 [K02726; EC 3.4.25.1]
  PSMA3 (121031828): proteasome subunit alpha type-3 [K02727; EC 3.4.25.1]
  PSMA4 (121042244): proteasome subunit alpha type-4 [K02728; EC 3.4.25.1]
  PSMA5 (121027626): proteasome subunit alpha type-5 [K02729; EC 3.4.25.1]
  PSMA6 (121031655): proteasome subunit alpha type-6 isoform X1 [K02730; EC 3.4.25.1]
  121039007: 20S proteasome subunit alpha 1 [K02730; EC 3.4.25.1]
  PSMA7 (121020006): proteasome subunit alpha type-7 [K02731; EC 3.4.25.1]
  PSMA8 (121033067): proteasome subunit alpha-type 8 [K02731; EC 3.4.25.1]
  PSMB1 (121013159): proteasome subunit beta type-1 isoform X1 [K02732; EC 3.4.25.1]
  PSMB2 (121026160): proteasome subunit beta type-2 isoform X1 [K02734; EC 3.4.25.1]
  PSMB3 (121044889): proteasome subunit beta type-3 [K02735; EC 3.4.25.1]
  PSMB4 (121021093): proteasome subunit beta type-4 [K02736; EC 3.4.25.1]
  PSMB5 (121031504): proteasome subunit beta type-5 [K02737; EC 3.4.25.1]
  PSMB6 (121016051): proteasome subunit beta type-6 [K02738; EC 3.4.25.1]
  PSMB7 (121034971): proteasome subunit beta type-7 isoform X1 [K02739; EC 3.4.25.1]
  UBA52 (121011025): ubiquitin-60S ribosomal protein L40 [K02927]
  RPS27A (121016283): ubiquitin-40S ribosomal protein S27a [K02977]
  121024997: LOW QUALITY PROTEIN: ubiquitin-40S ribosomal protein S27a-like [K02977]
  121026147: ubiquitin-40S ribosomal protein S27a-like [K02977]
  PSMD2 (121034081): 26S proteasome non-ATPase regulatory subunit 2 [K03028]
  PSMD4 (121021062): 26S proteasome non-ATPase regulatory subunit 4 isoform X1 [K03029]
  PSMD14 (121030609): 26S proteasome non-ATPase regulatory subunit 14 [K03030]
  PSMD8 (121011508): 26S proteasome non-ATPase regulatory subunit 8 [K03031]
  PSMD1 (121014448): 26S proteasome non-ATPase regulatory subunit 1 [K03032]
  PSMD3 (121044921): 26S proteasome non-ATPase regulatory subunit 3 isoform X1 [K03033]
  PSMD12 (121015294): 26S proteasome non-ATPase regulatory subunit 12 [K03035]
  PSMD11 (121017138): 26S proteasome non-ATPase regulatory subunit 11 [K03036]
  PSMD6 (121016766): 26S proteasome non-ATPase regulatory subunit 6 [K03037]
  PSMD7 (121009729): 26S proteasome non-ATPase regulatory subunit 7 [K03038]
  PSMD13 (121022775): 26S proteasome non-ATPase regulatory subunit 13 [K03039]
  PSMC2 (121028842): 26S proteasome regulatory subunit 7 [K03061]
  PSMC1 (121032180): 26S proteasome regulatory subunit 4 [K03062]
  PSMC4 (121011450): 26S proteasome regulatory subunit 6B isoform X1 [K03063]
  PSMC6 (121031768): 26S proteasome regulatory subunit 10B isoform X1 [K03064]
  PSMC3 (121043441): 26S proteasome regulatory subunit 6A [K03065]
  PSMC5 (121015264): 26S proteasome regulatory subunit 8 isoform X1 [K03066]
  UBA1 (121026175): ubiquitin-like modifier-activating enzyme 1 [K03178; EC 6.2.1.45]
  EIF2S1 (121031936): eukaryotic translation initiation factor 2 subunit 1 [K03237]
  121032420: thioredoxin-like [K03671]
  TXN (121034821): thioredoxin [K03671]
  ND1 (26129864): NADH dehydrogenase subunit 1 [K03878; EC 7.1.1.2]
  ND2 (26129867): NADH dehydrogenase subunit 2 [K03879; EC 7.1.1.2]
  ND3 (26129876): NADH dehydrogenase subunit 3 [K03880; EC 7.1.1.2]
  ND4 (26129855): NADH dehydrogenase subunit 4 [K03881; EC 7.1.1.2]
  ND4L (26129877): NADH dehydrogenase subunit 4L [K03882; EC 7.1.1.2]
  ND5 (26129880): NADH dehydrogenase subunit 5 [K03883; EC 7.1.1.2]
  ND6 (26129857): NADH dehydrogenase subunit 6 [K03884; EC 7.1.1.2]
  NDUFS1 (121030961): NADH-ubiquinone oxidoreductase 75 kDa subunit, mitochondrial [K03934; EC 7.1.1.2]
  NDUFS2 (121015474): NADH dehydrogenase [ubiquinone] iron-sulfur protein 2, mitochondrial [K03935; EC 7.1.1.2]
  NDUFS3 (121043437): NADH dehydrogenase [ubiquinone] iron-sulfur protein 3, mitochondrial [K03936; EC 7.1.1.2]
  NDUFS4 (121044517): NADH dehydrogenase [ubiquinone] iron-sulfur protein 4, mitochondrial isoform X1 [K03937]
  NDUFS5 (121026899): NADH dehydrogenase [ubiquinone] iron-sulfur protein 5 [K03938]
  NDUFS6 (121042216): NADH dehydrogenase [ubiquinone] iron-sulfur protein 6, mitochondrial [K03939]
  NDUFS7 (121021303): NADH dehydrogenase [ubiquinone] iron-sulfur protein 7, mitochondrial [K03940; EC 7.1.1.2]
  NDUFS8 (121023907): NADH dehydrogenase [ubiquinone] iron-sulfur protein 8, mitochondrial [K03941; EC 7.1.1.2]
  NDUFV1 (121023971): NADH dehydrogenase [ubiquinone] flavoprotein 1, mitochondrial [K03942; EC 7.1.1.2]
  NDUFV2 (121033178): NADH dehydrogenase [ubiquinone] flavoprotein 2, mitochondrial [K03943; EC 7.1.1.2]
  NDUFV3 (121035897): NADH dehydrogenase [ubiquinone] flavoprotein 3, mitochondrial isoform X1 [K03944]
  121013658: NADH dehydrogenase (ubiquinone) 1 alpha subcomplex subunit 1 [K03945]
  NDUFA1 (121025390): NADH dehydrogenase [ubiquinone] 1 alpha subcomplex subunit 1 [K03945]
  NDUFA2 (121010824): NADH dehydrogenase [ubiquinone] 1 alpha subcomplex subunit 2 [K03946]
  NDUFA3 (121018850): NADH dehydrogenase [ubiquinone] 1 alpha subcomplex subunit 3 isoform X1 [K03947]
  121031307: NADH dehydrogenase (ubiquinone) 1 alpha subcomplex subunit 3 [K03947]
  121026766: NADH dehydrogenase (ubiquinone) 1 alpha subcomplex subunit 4 [K03948]
  121026789: NADH dehydrogenase (ubiquinone) 1 alpha subcomplex subunit 4 [K03948]
  COXFA4L2 (121040888): NADH dehydrogenase [ubiquinone] 1 alpha subcomplex subunit 4-like 2 [K03948]
  NDUFA5 (121028407): NADH dehydrogenase [ubiquinone] 1 alpha subcomplex subunit 5 isoform X1 [K03949]
  NDUFA6 (121040247): NADH dehydrogenase [ubiquinone] 1 alpha subcomplex subunit 6 [K03950]
  NDUFA7 (121013887): NADH dehydrogenase [ubiquinone] 1 alpha subcomplex subunit 7 [K03951]
  NDUFA8 (121034940): NADH dehydrogenase [ubiquinone] 1 alpha subcomplex subunit 8 [K03952]
  NDUFA9 (121022026): NADH dehydrogenase [ubiquinone] 1 alpha subcomplex subunit 9, mitochondrial [K03953]
  NDUFA10 (121014343): NADH dehydrogenase [ubiquinone] 1 alpha subcomplex subunit 10, mitochondrial isoform X1 [K03954]
  NDUFAB1 (121019380): acyl carrier protein, mitochondrial [K03955]
  121044712: NADH dehydrogenase (ubiquinone) 1 alpha/beta subcomplex 1, acyl-carrier protein [K03955]
  NDUFA11 (121021313): NADH dehydrogenase [ubiquinone] 1 alpha subcomplex subunit 11 [K03956]
  121017835: NADH dehydrogenase (ubiquinone) 1 beta subcomplex subunit 1 [K03957]
  NDUFB1 (121032405): NADH dehydrogenase [ubiquinone] 1 beta subcomplex subunit 1 [K03957]
  121033545: NADH dehydrogenase (ubiquinone) 1 beta subcomplex subunit 1 [K03957]
  NDUFB2 (121028242): NADH dehydrogenase [ubiquinone] 1 beta subcomplex subunit 2, mitochondrial [K03958]
  NDUFB3 (121030905): NADH dehydrogenase [ubiquinone] 1 beta subcomplex subunit 3 isoform X1 [K03959]
  NDUFB4 (121036296): NADH dehydrogenase [ubiquinone] 1 beta subcomplex subunit 4 isoform X1 [K03960]
  NDUFB5 (121034026): NADH dehydrogenase [ubiquinone] 1 beta subcomplex subunit 5, mitochondrial isoform X1 [K03961]
  NDUFB6 (121034562): NADH dehydrogenase [ubiquinone] 1 beta subcomplex subunit 6 [K03962]
  NDUFB7 (121024689): NADH dehydrogenase [ubiquinone] 1 beta subcomplex subunit 7 [K03963]
  NDUFB8 (121037114): NADH dehydrogenase [ubiquinone] 1 beta subcomplex subunit 8, mitochondrial isoform X1 [K03964]
  NDUFB9 (121042958): NADH dehydrogenase [ubiquinone] 1 beta subcomplex subunit 9 isoform X1 [K03965]
  NDUFB10 (121019699): NADH dehydrogenase [ubiquinone] 1 beta subcomplex subunit 10 [K03966]
  NDUFC1 (121029544): NADH dehydrogenase [ubiquinone] 1 subunit C1, mitochondrial [K03967]
  NDUFC2 (121039342): NADH dehydrogenase [ubiquinone] 1 subunit C2 [K03968]
  DRD1 (121011250): D(1A) dopamine receptor isoform X1 [K04144]
  DRD2 (121035401): D(2) dopamine receptor isoform X1 [K04145]
  GPR37 (121028398): prosaposin receptor [K04243]
  ADORA2A (121010149): adenosine receptor A2a isoform X1 [K04266]
  PRKACA (121014090): LOW QUALITY PROTEIN: cAMP-dependent protein kinase catalytic subunit alpha [K04345; EC 2.7.11.11]
  PRKACB (121027378): cAMP-dependent protein kinase catalytic subunit beta isoform X1 [K04345; EC 2.7.11.11]
  ATF4 (121040318): cyclic AMP-dependent transcription factor ATF-4 [K04374]
  MAPT (121020155): microtubule-associated protein tau isoform X1 [K04380]
  CASP9 (121021539): caspase-9 isoform X1 [K04399; EC 3.4.22.62]
  MAP3K5 (121013412): mitogen-activated protein kinase kinase kinase 5 isoform X1 [K04426; EC 2.7.11.25]
  MAPK9 (121010516): mitogen-activated protein kinase 9 isoform X1 [K04440; EC 2.7.11.24]
  MAPK10 (121033019): mitogen-activated protein kinase 10 isoform X1 [K04440; EC 2.7.11.24]
  MAPK8 (121036923): mitogen-activated protein kinase 8 isoform X1 [K04440; EC 2.7.11.24]
  TP53 (121015982): cellular tumor antigen p53 [K04451]
  DDIT3 (121040880): DNA damage-inducible transcript 3 protein [K04452]
  CAMK2B (121016945): calcium/calmodulin-dependent protein kinase type II subunit beta isoform X1 [K04515; EC 2.7.11.17]
  CAMK2D (121030635): calcium/calmodulin-dependent protein kinase type II subunit delta isoform X1 [K04515; EC 2.7.11.17]
  CAMK2G (121036802): calcium/calmodulin-dependent protein kinase type II subunit gamma isoform X1 [K04515; EC 2.7.11.17]
  CAMK2A (121045049): calcium/calmodulin-dependent protein kinase type II subunit alpha isoform X1 [K04515; EC 2.7.11.17]
  SNCA (121032498): alpha-synuclein [K04528]
  UBE2L3 (121023028): ubiquitin-conjugating enzyme E2 L3 [K04552; EC 2.3.2.23]
  UBE2L6 (121043405): ubiquitin/ISG15-conjugating enzyme E2 L6 [K04553; EC 2.3.2.23]
  UBE2J2 (121018934): ubiquitin-conjugating enzyme E2 J2 isoform X1 [K04554; EC 2.3.2.23]
  UBE2G2 (121035859): ubiquitin-conjugating enzyme E2 G2 isoform X1 [K04555; EC 2.3.2.23]
  PRKN (121013069): E3 ubiquitin-protein ligase parkin isoform X1 [K04556; EC 2.3.2.31]
  SEPTIN5 (121023069): septin-5 isoform X1 [K04557]
  SNCAIP (121010599): synphilin-1 [K04558]
  SOD1 (121036018): superoxide dismutase [Cu-Zn] [K04565; EC 1.15.1.1]
  BCL2L1 (121012341): bcl-2-like protein 1 [K04570]
  GNAI2 (121011233): guanine nucleotide-binding protein G(i) subunit alpha-2 [K04630]
  GNAI3 (121027636): guanine nucleotide-binding protein G(i) subunit alpha-3 [K04630]
  GNAI1 (121028803): guanine nucleotide-binding protein G(i) subunit alpha-1 [K04630]
  121019943: guanine nucleotide-binding protein G(s) subunit alpha isoform X1 [K04632]
  121019944: neuroendocrine secretory protein 55 [K04632]
  GNAL (121033198): guanine nucleotide-binding protein G(olf) subunit alpha isoform X1 [K04633]
  ITPR1 (121041326): inositol 1,4,5-trisphosphate receptor type 1 isoform X1 [K04958]
  ITPR2 (121038795): inositol 1,4,5-trisphosphate receptor type 2 isoform X1 [K04959]
  ITPR3 (121029298): inositol 1,4,5-trisphosphate receptor type 3 isoform X1 [K04960]
  RYR3 (121041441): ryanodine receptor 3 [K04963]
  UCHL1 (121036500): ubiquitin carboxyl-terminal hydrolase L1 [K05611; EC 3.4.19.12]
  NFE2L2 (121030749): nuclear factor erythroid 2-related factor 2 isoform X1 [K05638]
  PARK7 (121020241): Parkinson disease protein 7 [K05687; EC 3.5.1.124]
  PINK1 (121022375): serine\/threonine-protein kinase PINK1, mitochondrial isoform X1 [K05688; EC 2.7.11.1]
  VDAC1 (121010701): voltage-dependent anion-selective channel protein 1 [K05862]
  121019463: ADP\/ATP translocase 2-like [K05863]
  121024502: ADP\/ATP translocase 3-like [K05863]
  SLC25A5 (121025397): ADP/ATP translocase 2 [K05863]
  SLC25A31 (121029907): ADP/ATP translocase 4 [K05863]
  SLC25A4 (121039687): ADP/ATP translocase 1 [K05863]
  MFN2 (121021287): mitofusin-2 isoform X1 [K06030; EC 3.6.5.-]
  ADRM1 (121020003): proteasomal ubiquitin receptor ADRM1 [K06691]
  PSMD9 (121010360): 26S proteasome non-ATPase regulatory subunit 9 [K06693]
  TUBAL3 (121014875): tubulin alpha chain-like 3 [K07374]
  121021590: tubulin alpha-8 chain-like [K07374]
  TUBA8 (121022084): tubulin alpha-8 chain [K07374]
  TUBA4A (121031099): tubulin alpha-4A chain [K07374]
  121038622: tubulin alpha-1B chain [K07374]
  121038623: tubulin alpha-1A chain [K07374]
  121038624: tubulin alpha-1C chain [K07374]
  MC1R (121009986): uncharacterized protein LOC121009986 [K07375]
  TUBB1 (121019953): tubulin beta-1 chain isoform X1 [K07375]
  TUBB4B (121020288): tubulin beta-4B chain [K07375]
  TUBB2B (121020299): tubulin beta-2B chain [K07375]
  TUBB2A (121020564): tubulin beta-2A chain [K07375]
  TUBB4A (121021542): tubulin beta-4A chain [K07375]
  TUBB (121023080): tubulin beta chain [K07375]
  TUBB6 (121033206): tubulin beta-6 chain isoform X1 [K07375]
  ADCY5 (121036524): adenylate cyclase type 5 [K08045; EC 4.6.1.1]
  SLC18A2 (121037280): synaptic vesicular amine transporter [K08155]
  SLC18A1 (121039995): chromaffin granule amine transporter isoform X1 [K08155]
  HTRA2 (121019218): serine protease HTRA2, mitochondrial isoform X1 [K08669; EC 3.4.21.108]
  CYCS (121028606): cytochrome c [K08738]
  121030343: cytochrome c [K08738]
  121034013: cytochrome c [K08738]
  121034919: cytochrome c [K08738]
  LRRK2 (121038720): leucine-rich repeat serine/threonine-protein kinase 2 [K08844; EC 2.7.11.1]
  ERN1 (121015275): serine/threonine-protein kinase/endoribonuclease IRE1 isoform X1 [K08852; EC 2.7.11.1, 3.1.26.-]
  EIF2AK3 (121044477): eukaryotic translation initiation factor 2-alpha kinase 3 isoform X1 [K08860; EC 2.7.11.1]
  XBP1 (121022649): LOW QUALITY PROTEIN: X-box-binding protein 1 [K09027]
  ATF6 (121020843): cyclic AMP-dependent transcription factor ATF-6 alpha isoform X1 [K09054]
  TRAP1 (121019604): TNF receptor-associated protein 1 [K09488]
  HSPA5 (121034988): endoplasmic reticulum chaperone BiP [K09490; EC 5.6.1.10]
  PPIF (121036853): peptidyl-prolyl cis-trans isomerase F, mitochondrial isoform X1 [K09565; EC 5.2.1.8]
  KIF5B (121014641): kinesin-1 heavy chain [K10396; EC 5.6.1.3]
  KIF5C (121030544): kinesin heavy chain [K10396; EC 5.6.1.3]
  KIF5A (121040872): kinesin heavy chain isoform X1 [K10396; EC 5.6.1.3]
  KLC3 (121018608): kinesin light chain 3 [K10407]
  KLC2 (121023858): kinesin light chain 2 [K10407]
  KLC4 (121029473): kinesin light chain 4 [K10407]
  KLC1 (121032335): kinesin light chain 1 isoform X1 [K10407]
  KEAP1 (121013978): kelch-like ECH-associated protein 1 [K10456]
  UBE2G1 (121016098): ubiquitin-conjugating enzyme E2 G1 isoform X1 [K10575; EC 2.3.2.23]
  UBE2J1 (121029775): ubiquitin-conjugating enzyme E2 J1 isoform X1 [K10578; EC 2.3.2.23]
  UBA7 (121011211): ubiquitin-activating enzyme E1-like [K10698; EC 6.2.1.45]
  SEM1 (121028710): 26S proteasome complex subunit SEM1 [K10881]
  NDUFB11 (121026083): NADH dehydrogenase [ubiquinone] 1 beta subcomplex subunit 11, mitochondrial [K11351]
  121037531: NADH dehydrogenase (ubiquinone) 1 alpha subcomplex subunit 12 [K11352]
  NDUFA12 (121040597): NADH dehydrogenase [ubiquinone] 1 alpha subcomplex subunit 12 [K11352]
  NDUFA13 (121011065): NADH dehydrogenase [ubiquinone] 1 alpha subcomplex subunit 13 [K11353]
  SLC39A3 (121021496): zinc transporter ZIP3 isoform X1 [K14709]
  SLC39A1 (121024361): zinc transporter ZIP1 [K14709]
  SLC39A2 (121031422): zinc transporter ZIP2 isoform X1 [K14709]
  SLC39A4 (121043142): zinc transporter ZIP4 [K14710]
  SLC39A5 (121040931): zinc transporter ZIP5 isoform X1 [K14711]
  SLC39A6 (121033006): zinc transporter ZIP6 [K14712]
  SLC39A7 (121029272): zinc transporter SLC39A7 isoform X1 [K14713]
  SLC39A8 (121031906): metal cation symporter ZIP8 [K14714]
  SLC39A9 (121031972): zinc transporter ZIP9 [K14715]
  SLC39A10 (121030854): zinc transporter ZIP10 [K14716]
  SLC39A11 (121015367): zinc transporter ZIP11 isoform X1 [K14717]
  SLC39A12 (121014751): zinc transporter ZIP12 isoform X1 [K14718]
  SLC39A13 (121043443): zinc transporter ZIP13 isoform X1 [K14719]
  SLC39A14 (121039879): metal cation symporter ZIP14 isoform X1 [K14720]
  VDAC2 (121036822): voltage-dependent anion-selective channel protein 2 [K15040]
  VDAC3 (121012552): voltage-dependent anion-selective channel protein 3 isoform X1 [K15041]
  MCU (121036774): calcium uniporter protein, mitochondrial isoform X1 [K20858]
  DUSP1 (121011080): dual specificity protein phosphatase 1 [K21278; EC 3.1.3.16, 3.1.3.48]
  MFN1 (121034021): mitofusin 1 [K21356; EC 3.6.5.-]
  SLC11A2 (121038575): natural resistance-associated macrophage protein 2 isoform X1 [K21398]
